Glycogen biosynthesis in Sipha flava

Class: Glycan biosynthesis. Proteins placed by automatic annotation (unreviewed entries).

Member: glycogen(starch) synthase (EC 2.4.1.11). Genes: LOC112691678 (A0A8B8GFS7)
  [(1->4)-alpha-D-glucosyl](n) + UDP-alpha-D-glucose = [(1->4)-alpha-D-glucosyl](n+1) + UDP + H(+) [RHEA:18549]
Member: UTP--glucose-1-phosphate uridylyltransferase (EC 2.7.7.9). Genes: LOC112682362 (A0A2S2R6N0)
  alpha-D-glucose 1-phosphate + UTP + H(+) = UDP-alpha-D-glucose + diphosphate [RHEA:19889]
